L-valine biosynthesis in Thalassobius vesicularis

Class: Amino-acid biosynthesis. Proteins placed by automatic annotation (unreviewed entries).

Sub-pathway: L-valine from pyruvate
Step 1 of 4: acetolactate synthase (EC 2.2.1.6). Genes: ilvN (E7681_07520, A0A4S3MCP4), E7681_07525 (A0A4V6RRX0)
  2 pyruvate + H(+) = (2S)-2-acetolactate + CO2 [RHEA:25249]
Step 2 of 4: ketol-acid reductoisomerase (NADP(+)) (EC 1.1.1.86); ketol-acid reductoisomerase [NAD(P)(+)] (EC 1.1.1.383). Genes: ilvC (E7681_04045, A0A4S3MAY6)
  (2R)-2,3-dihydroxy-3-methylbutanoate + NADP(+) = (2S)-2-acetolactate + NADPH + H(+) [RHEA:22068]
  (2R,3R)-2,3-dihydroxy-3-methylpentanoate + NADP(+) = (S)-2-ethyl-2-hydroxy-3-oxobutanoate + NADPH + H(+) [RHEA:13493]
Step 3 of 4: dihydroxy-acid dehydratase (EC 4.2.1.9). Genes: ilvD (E7681_03625, A0A4S3MGR4)
  (2R)-2,3-dihydroxy-3-methylbutanoate = 3-methyl-2-oxobutanoate + H2O [RHEA:24809]
  (2R,3R)-2,3-dihydroxy-3-methylpentanoate = (S)-3-methyl-2-oxopentanoate + H2O [RHEA:27694]
Step 3 of 4: dihydroxy-acid dehydratase (EC 4.2.1.9). Genes: ilvD (E7681_17660, A0A4S3M530)
  (2R,3R)-2,3-dihydroxy-3-methylpentanoate = (S)-3-methyl-2-oxopentanoate + H2O [RHEA:27694]
  (2R)-2,3-dihydroxy-3-methylbutanoate = 3-methyl-2-oxobutanoate + H2O [RHEA:24809]
Step 4 of 4: branched-chain-amino-acid transaminase (EC 2.6.1.42). Genes: ilvE (E7681_09115, A0A4S3M9R0)
  L-isoleucine + 2-oxoglutarate = (S)-3-methyl-2-oxopentanoate + L-glutamate [RHEA:24801]
  L-leucine + 2-oxoglutarate = 4-methyl-2-oxopentanoate + L-glutamate [RHEA:18321]
  L-valine + 2-oxoglutarate = 3-methyl-2-oxobutanoate + L-glutamate [RHEA:24813]
